Tetrahydrofolate interconversion in Erythrobacter insulae

Class: One-carbon metabolism. Proteins placed by automatic annotation (unreviewed entries).

Member: glycine hydroxymethyltransferase (EC 2.1.2.1); D-alanine 2-hydroxymethyltransferase (EC 2.1.2.7). Genes: glyA (FGU71_13060, A0A547P713)
  (6R)-5,10-methylene-5,6,7,8-tetrahydrofolate + glycine + H2O = (6S)-5,6,7,8-tetrahydrofolate + L-serine [RHEA:15481]
  (6R)-5,10-methylene-5,6,7,8-tetrahydrofolate + D-alanine + H2O = 2-methylserine + (6S)-5,6,7,8-tetrahydrofolate [RHEA:10064]
Member: methylenetetrahydrofolate reductase (NADH) (EC 1.5.1.54); methylenetetrahydrofolate reductase [NAD(P)H] (EC 1.5.1.20). Genes: metF (FGU71_08080, A0A547PCE6)
  (6S)-5-methyl-5,6,7,8-tetrahydrofolate + NAD(+) = (6R)-5,10-methylene-5,6,7,8-tetrahydrofolate + NADH + H(+) [RHEA:19821]
Member: methenyltetrahydrofolate cyclohydrolase (EC 3.5.4.9); methylenetetrahydrofolate dehydrogenase (NADP(+)) (EC 1.5.1.5). Genes: folD (FGU71_04170, A0A547PAF8)
  (6R)-5,10-methenyltetrahydrofolate + H2O = (6R)-10-formyltetrahydrofolate + H(+) [RHEA:23700]
  (6R)-5,10-methylene-5,6,7,8-tetrahydrofolate + NADP(+) = (6R)-5,10-methenyltetrahydrofolate + NADPH [RHEA:22812]
